A KEGG organism pathway
Organism: Nostoc piscinale (Prokaryotes > Bacteria > Cyanobacteriota > Nostoc)
The steps and any description are KEGG's general ones. This genome's genes are matched to them by orthology.
Only part of this genome's gene assignments is listed here.

[Reactions]
- Acetyl-[acyl-carrier protein] + Malonyl-[acyl-carrier protein] => Acetoacetyl-[acp]. Acetyl-[acyl-carrier protein] + Malonyl-[acyl-carrier protein] <=> Acetoacetyl-[acp] + CO2 + Acyl-carrier protein (R04355, EC 2.3.1.179). Catalysed by 3-oxoacyl-[acyl-carrier-protein] synthase II: ACX27_06870.
- Butyryl-[acp] + Malonyl-[acyl-carrier protein] => 3-Oxohexanoyl-[acp]. Butyryl-[acp] + Malonyl-[acyl-carrier protein] <=> 3-Oxohexanoyl-[acp] + CO2 + Acyl-carrier protein (R04952, EC 2.3.1.179). Catalysed by 3-oxoacyl-[acyl-carrier-protein] synthase II: ACX27_06870.
- Hexanoyl-[acp] + Malonyl-[acyl-carrier protein] => 3-Oxooctanoyl-[acp]. Hexanoyl-[acp] + Malonyl-[acyl-carrier protein] <=> 3-Oxooctanoyl-[acp] + CO2 + Acyl-carrier protein (R04957, EC 2.3.1.179). Catalysed by 3-oxoacyl-[acyl-carrier-protein] synthase II: ACX27_06870.
- Octanoyl-[acp] + Malonyl-[acyl-carrier protein] => 3-Oxodecanoyl-[acp]. Octanoyl-[acp] + Malonyl-[acyl-carrier protein] <=> 3-Oxodecanoyl-[acp] + CO2 + Acyl-carrier protein (R04960, EC 2.3.1.179). Catalysed by 3-oxoacyl-[acyl-carrier-protein] synthase II: ACX27_06870.
- Decanoyl-[acp] + Malonyl-[acyl-carrier protein] => 3-Oxododecanoyl-[acp]. Decanoyl-[acp] + Malonyl-[acyl-carrier protein] <=> 3-Oxododecanoyl-[acp] + CO2 + Acyl-carrier protein (R04963, EC 2.3.1.179). Catalysed by 3-oxoacyl-[acyl-carrier-protein] synthase II: ACX27_06870.
- Dodecanoyl-[acyl-carrier protein] + Malonyl-[acyl-carrier protein] => 3-Oxotetradecanoyl-[acp]. Dodecanoyl-[acyl-carrier protein] + Malonyl-[acyl-carrier protein] <=> 3-Oxotetradecanoyl-[acp] + CO2 + Acyl-carrier protein (R04726, EC 2.3.1.179). Catalysed by 3-oxoacyl-[acyl-carrier-protein] synthase II: ACX27_06870.
- Tetradecanoyl-[acp] + Malonyl-[acyl-carrier protein] => 3-Oxohexadecanoyl-[acp]. Tetradecanoyl-[acp] + Malonyl-[acyl-carrier protein] <=> 3-Oxohexadecanoyl-[acp] + CO2 + Acyl-carrier protein (R04968, EC 2.3.1.179). Catalysed by 3-oxoacyl-[acyl-carrier-protein] synthase II: ACX27_06870.
- Acetyl-CoA <=> Malonyl-CoA. ATP + Acetyl-CoA + HCO3- <=> ADP + Orthophosphate + Malonyl-CoA (R00742, EC 6.4.1.2). Catalysed by acetyl-CoA carboxylase, biotin carboxylase subunit: ACX27_30280; acetyl-CoA carboxylase carboxyl transferase subunit beta: ACX27_30090.
- Acyl-[acyl-carrier protein] + Malonyl-[acyl-carrier protein] => 3-Oxoacyl-[acyl-carrier protein]. Acyl-[acyl-carrier protein] + Malonyl-[acyl-carrier protein] <=> 3-Oxoacyl-[acyl-carrier protein] + CO2 + Acyl-carrier protein (R02768, EC 2.3.1.179). Catalysed by 3-oxoacyl-[acyl-carrier-protein] synthase II: ACX27_06870.
- Hexadecanoyl-[acp] + Malonyl-[acyl-carrier protein] => 3-Oxostearoyl-[acp]. Hexadecanoyl-[acp] + Malonyl-[acyl-carrier protein] <=> 3-Oxostearoyl-[acp] + Acyl-carrier protein + CO2 (R07762, EC 2.3.1.179). Catalysed by 3-oxoacyl-[acyl-carrier-protein] synthase II: ACX27_06870.

This pathway is Fatty acid biosynthesis - Nostoc piscinale.
KEGG pathway npz00061
Class: Metabolism > Lipid metabolism

[Modules complete in this genome]
- Fatty acid biosynthesis, elongation (M00083)
